A KEGG organism pathway
Organism: Rhizobium bangladeshense (Prokaryotes > Bacteria > Alphaproteobacteria > Rhizobium)
The steps and any description are KEGG's general ones. This genome's genes are matched to them by orthology.
Only part of this genome's gene assignments is listed here.

Reaction sequence 1
(1) UDP-glucose => UDP-glucuronate. UDP-glucose + H2O + 2 NAD+ <=> UDP-glucuronate + 2 NADH + 2 H+ (R00286, EC 1.1.1.22). Catalysed by UDPglucose 6-dehydrogenase: J2J98_16345.
(2) UDP-glucuronate <=> UDP-D-galacturonate (R01385, EC 5.1.3.6). Catalysed by UDP-glucuronate 4-epimerase: J2J98_16395.

Further reactions
L-Gulonate <=> L-Gulono-1,4-lactone. L-Gulono-1,4-lactone + H2O <=> L-Gulonate (R02933, EC 3.1.1.17). Catalysed by gluconolactonase: J2J98_18865, J2J98_22635.
L-Galactose => L-Galactono-1,4-lactone. L-Galactose + NAD+ <=> L-Galactono-1,4-lactone + NADH + H+ (R07675, EC 1.1.1.122). Catalysed by D-threo-aldose 1-dehydrogenase: J2J98_02405, J2J98_22930.
D-Glucuronolactone <=> D-Glucarate. D-Glucuronolactone + NAD+ + 2 H2O <=> D-Glucarate + NADH + H+ (R02957, EC 1.2.1.3). Catalysed by aldehyde dehydrogenase (NAD+): J2J98_08845, J2J98_23265.
5-Dehydro-4-deoxy-D-glucarate <=> 2,5-Dioxopentanoate. 5-Dehydro-4-deoxy-D-glucarate <=> 2,5-Dioxopentanoate + H2O + CO2 (R02279, EC 4.2.1.41). Catalysed by 5-dehydro-4-deoxyglucarate dehydratase: kdgD (J2J98_10305).
2,5-Dioxopentanoate <=> 2-Oxoglutarate. 2,5-Dioxopentanoate + NADP+ + H2O <=> 2-Oxoglutarate + NADPH + H+ (R00264, EC 1.2.1.26, 1.2.1.3). Catalysed by aldehyde dehydrogenase (NAD+): J2J98_08845, J2J98_23265; 2,5-dioxopentanoate dehydrogenase: J2J98_22375.
L-Arabinonate <=> 2-Dehydro-3-deoxy-L-arabinonate. L-Arabinonate <=> 2-Dehydro-3-deoxy-L-arabinonate + H2O (R02522, EC 4.2.1.25). Catalysed by L-arabonate dehydrase: J2J98_15890.
3-Dehydro-L-gulonate => 3-Dehydro-L-gulonate 6-phosphate. 3-Dehydro-L-gulonate + ATP <=> 3-Dehydro-L-gulonate 6-phosphate + ADP (R07127, EC 2.7.1.53). Catalysed by L-xylulokinase: J2J98_21320, J2J98_23760.

Name of this pathway: Ascorbate and aldarate metabolism - Rhizobium bangladeshense
KEGG pathway rban00053
Class: Metabolism > Carbohydrate metabolism

Modules complete in this genome
UDP-GlcA/GalA biosynthesis, UDP-Glc => UDP-GlcA => UDP-GalA (M00999)
